One subsystem of EMBL GEMs Wenyingzhuangia marina DSM 100572, a genome-scale metabolic model of Wenyingzhuangia marina DSM 100572: 9 reactions and 4 genes.
The model file names no subsystems; reactions are grouped by the subsystem or pathway that their identifiers have in BiGG, VMH, KEGG or MetaCyc, so a group may be only a fragment of its pathway.

reaction | equation | compartment | EC | gene rule | PMID
3OXOADPt LPAREN ex RPAREN | 3-Oxoadipate [extracellular space] <=> 3-Oxoadipate [periplasm] | several | - | - | -
Arsenate transporter (extracellular to periplasm) | Arsenate [extracellular space] <=> Arsenate [periplasm] | several | - | WP_073118250.1 or WP_073118771.1 | -
CHOLS LPAREN ex RPAREN | Choline sulfate [extracellular space] <=> Choline sulfate [periplasm] | several | - | WP_073117721.1 | -
Guanine transport via diffusion (extracellular to periplasm) | Guanine [extracellular space] <=> Guanine [periplasm] | several | - | WP_073118250.1 or WP_073118771.1 | -
4-hydroxyphenylacetate transport via diffusion (extracellular to periplasm) | 4-Hydroxyphenylacetate [extracellular space] <=> 4-Hydroxyphenylacetate [periplasm] | several | - | WP_073120034.1 | -
Isobutyrate transport via diffusion (extracellular to periplasm) | Isobutyrate [extracellular space] <=> Isobutyrate [periplasm] | several | - | WP_073118250.1 or WP_073118771.1 | -
KDO(2)-lipid IV A transport via vector (periplasm to extracellular) | KDO(2)-lipid IV(A) [periplasm] => KDO(2)-lipid IV(A) [extracellular space] | several | - | - | -
Protoheme transport irreversible out via diffusion (periplasm to extracellular) | Protoheme [periplasm] => Protoheme [extracellular space] | several | - | - | -
Toluene  outer membrane porin transport | Toluene [extracellular space] <=> Toluene [periplasm] | several | - | WP_073118250.1 or WP_073118771.1 | -

Subsystem: Transport, Outer Membrane